CDP-diacylglycerol biosynthesis in Mixta tenebrionis

Class: Phospholipid metabolism. Proteins placed by automatic annotation (unreviewed entries).

Sub-pathway: CDP-diacylglycerol from sn-glycerol 3-phosphate
Step 1 of 3: glycerol-3-phosphate 1-O-acyltransferase (EC 2.3.1.15). Genes: plsB (FKM52_16570, A0A506V4J6)
  sn-glycerol 3-phosphate + an acyl-CoA = a 1-acyl-sn-glycero-3-phosphate + CoA [RHEA:15325]
Step 2 of 3: 1-acylglycerol-3-phosphate O-acyltransferase (EC 2.3.1.51). Genes: FKM52_18935 (A0A506V368)
  a 1-acyl-sn-glycero-3-phosphate + an acyl-CoA = a 1,2-diacyl-sn-glycero-3-phosphate + CoA [RHEA:19709]
Step 3 of 3: phosphatidate cytidylyltransferase (EC 2.7.7.41). Genes: cdsA (FKM52_05420, A0A506VEG5)
  a 1,2-diacyl-sn-glycero-3-phosphate + CTP + H(+) = a CDP-1,2-diacyl-sn-glycerol + diphosphate [RHEA:16229]
